Organism: Flagellimonas eckloniae. Proteins placed by automatic annotation (unreviewed entries).

Sub-pathway: dUMP from dCTP (dUTP route)
Step 2 of 2: dUTP diphosphatase (EC 3.6.1.23). Genes: dut (AAY42_12295, A0A0Q0XNE3)
  dUTP + H2O = dUMP + diphosphate + H(+) [RHEA:10248]

Pathway: dUMP biosynthesis (pyrimidine metabolism) in Flagellimonas eckloniae.
